Organism: Mus musculus
Source: Rat Genome Database disease ontology annotations
Evidence codes: ISO sequence orthology

Genes annotated directly (1):
- Cacna1f (calcium channel, voltage-dependent, alpha 1F subunit): ISO from CTD; ISO from OMIM; ISO from ClinVar PMID:11281458; 1 more

Disease: X-linked cone-rod dystrophy 3
A cone-rod dystrophy that has material basis in mutation in the CACNA1F gene on chromosome Xp11.
Identifier: DOID:0111007
Synonyms: CORDX3
Parent terms: is a cone-rod dystrophy; is a X-linked recessive disease
